CD274
Organism: Gallus gallus

Receptors in cell-cell communication lists:
- CD88: listed by ConnectomeDB2025; inferred from the human pair; PMID 17629517, 18585785, 20587542, 37036990
- PDCD1: listed by ConnectomeDB2025; inferred from the human pair; PMID 18287011, 20587542, 29247197